AGORA2 Corynebacterium ihumii GD7: ROS detoxification
Organism: Corynebacterium ihumii GD7
3 reactions and 4 genes.

1. Superoxide Dismutase, EC 1.15.1.1
   2 H+ + 2 superoxide → Hydrogen peroxide + O2  (cytosol)
   Genes: RJ99_RS10635

2. hydrogen peroxide reductase (thioredoxin), EC 1.11.1.7
   Hydrogen peroxide + Reduced thioredoxin → 2 H2O + Oxidized thioredoxin  (cytosol)
   Genes: RJ99_RS00525 or RJ99_RS00030

3. Hydrogen-Peroxide:Hydrogen-Peroxide Oxidoreductase Ec:1.11.1.6
   2 Hydrogen peroxide → 2 H2O + O2  (cytosol)
   Genes: RJ99_RS03130

Genes: RJ99_RS10635, RJ99_RS00525, RJ99_RS00030, RJ99_RS03130